# Fatty acid degradation - Abyssibius alkaniclasticus
KEGG pathway aalk00071
Organism: Abyssibius alkaniclasticus (Prokaryotes > Bacteria > Alphaproteobacteria > Abyssibius)
Genes are placed on KEGG's reference pathway by orthology. The organism may not use every step.
Only part of this genome's gene assignments is listed here.
Class: Metabolism > Lipid metabolism

beta-Oxidation (module M00087, partly present):
1) Palmitoyl-CoA => trans-Hexadec-2-enoyl-CoA. Palmitoyl-CoA + FAD <=> trans-Hexadec-2-enoyl-CoA + FADH2 (R01279, EC 1.3.8.7). Catalysed by acyl-CoA dehydrogenase: LGT41_0011650.
2) trans-Hexadec-2-enoyl-CoA <=> (S)-3-Hydroxyhexadecanoyl-CoA. (S)-3-Hydroxyhexadecanoyl-CoA <=> trans-Hexadec-2-enoyl-CoA + H2O (R04738, EC 4.2.1.17). Catalysed by 3-hydroxyacyl-CoA dehydrogenase / enoyl-CoA hydratase / 3-hydroxybutyryl-CoA epimerase: LGT41_0008610.
3) (S)-3-Hydroxyhexadecanoyl-CoA <=> 3-Oxopalmitoyl-CoA. (S)-3-Hydroxyhexadecanoyl-CoA + NAD+ <=> 3-Oxopalmitoyl-CoA + NADH + H+ (R04737, EC 1.1.1.35). Catalysed by 3-hydroxyacyl-CoA dehydrogenase / enoyl-CoA hydratase / 3-hydroxybutyryl-CoA epimerase: LGT41_0008610.
4) 3-Oxopalmitoyl-CoA <=> Tetradecanoyl-CoA + Acetyl-CoA. Reaction R03991.
5) Tetradecanoyl-CoA => trans-Tetradec-2-enoyl-CoA. Tetradecanoyl-CoA + FAD <=> trans-Tetradec-2-enoyl-CoA + FADH2 (R03990, EC 1.3.8.7). Catalysed by acyl-CoA dehydrogenase: LGT41_0011650.
6) trans-Tetradec-2-enoyl-CoA <=> (S)-3-Hydroxytetradecanoyl-CoA. (S)-3-Hydroxytetradecanoyl-CoA <=> trans-Tetradec-2-enoyl-CoA + H2O (R04740, EC 4.2.1.17). Catalysed by 3-hydroxyacyl-CoA dehydrogenase / enoyl-CoA hydratase / 3-hydroxybutyryl-CoA epimerase: LGT41_0008610.
7) (S)-3-Hydroxytetradecanoyl-CoA <=> 3-Oxotetradecanoyl-CoA. (S)-3-Hydroxytetradecanoyl-CoA + NAD+ <=> 3-Oxotetradecanoyl-CoA + NADH (R04739, EC 1.1.1.35). Catalysed by 3-hydroxyacyl-CoA dehydrogenase / enoyl-CoA hydratase / 3-hydroxybutyryl-CoA epimerase: LGT41_0008610.
8) 3-Oxotetradecanoyl-CoA <=> Lauroyl-CoA + Acetyl-CoA. Reaction R03858.
9) Lauroyl-CoA => 2-trans-Dodecenoyl-CoA. Lauroyl-CoA + FAD <=> 2-trans-Dodecenoyl-CoA + FADH2 (R03857, EC 1.3.8.7). Catalysed by acyl-CoA dehydrogenase: LGT41_0011650.
10) 2-trans-Dodecenoyl-CoA <=> (S)-3-Hydroxydodecanoyl-CoA. (S)-3-Hydroxydodecanoyl-CoA <=> 2-trans-Dodecenoyl-CoA + H2O (R04170, EC 4.2.1.17). Catalysed by 3-hydroxyacyl-CoA dehydrogenase / enoyl-CoA hydratase / 3-hydroxybutyryl-CoA epimerase: LGT41_0008610.
11) (S)-3-Hydroxydodecanoyl-CoA <=> 3-Oxododecanoyl-CoA. (S)-3-Hydroxydodecanoyl-CoA + NAD+ <=> 3-Oxododecanoyl-CoA + NADH + H+ (R04741, EC 1.1.1.35). Catalysed by 3-hydroxyacyl-CoA dehydrogenase / enoyl-CoA hydratase / 3-hydroxybutyryl-CoA epimerase: LGT41_0008610.
12) 3-Oxododecanoyl-CoA <=> Decanoyl-CoA + Acetyl-CoA. Reaction R04742.
13) Decanoyl-CoA => trans-Dec-2-enoyl-CoA. Decanoyl-CoA + FAD <=> trans-Dec-2-enoyl-CoA + FADH2 (R04754, EC 1.3.8.7). Catalysed by acyl-CoA dehydrogenase: LGT41_0011650.
14) trans-Dec-2-enoyl-CoA <=> (S)-Hydroxydecanoyl-CoA. (S)-Hydroxydecanoyl-CoA <=> trans-Dec-2-enoyl-CoA + H2O (R04744, EC 4.2.1.17). Catalysed by 3-hydroxyacyl-CoA dehydrogenase / enoyl-CoA hydratase / 3-hydroxybutyryl-CoA epimerase: LGT41_0008610.
15) (S)-Hydroxydecanoyl-CoA <=> 3-Oxodecanoyl-CoA. Reaction R04743.
16) 3-Oxodecanoyl-CoA <=> Octanoyl-CoA + Acetyl-CoA. Reaction R03778.
17) Octanoyl-CoA => trans-Oct-2-enoyl-CoA. Octanoyl-CoA + FAD <=> trans-Oct-2-enoyl-CoA + FADH2 (R03777, EC 1.3.8.7). Catalysed by acyl-CoA dehydrogenase: LGT41_0011650.
18) trans-Oct-2-enoyl-CoA <=> (S)-3-Hydroxyoctanoyl-CoA. (S)-3-Hydroxyoctanoyl-CoA <=> trans-Oct-2-enoyl-CoA + H2O (R04746, EC 4.2.1.17). Catalysed by 3-hydroxyacyl-CoA dehydrogenase / enoyl-CoA hydratase / 3-hydroxybutyryl-CoA epimerase: LGT41_0008610.
19) (S)-3-Hydroxyoctanoyl-CoA <=> 3-Oxooctanoyl-CoA. (S)-3-Hydroxyoctanoyl-CoA + NAD+ <=> 3-Oxooctanoyl-CoA + NADH + H+ (R04745, EC 1.1.1.35). Catalysed by 3-hydroxyacyl-CoA dehydrogenase / enoyl-CoA hydratase / 3-hydroxybutyryl-CoA epimerase: LGT41_0008610.
20) 3-Oxooctanoyl-CoA <=> Hexanoyl-CoA + Acetyl-CoA. Reaction R04747.
21) Hexanoyl-CoA => trans-Hex-2-enoyl-CoA. Hexanoyl-CoA + FAD <=> trans-Hex-2-enoyl-CoA + FADH2 (R04751, EC 1.3.8.7). Catalysed by acyl-CoA dehydrogenase: LGT41_0011650.
22) trans-Hex-2-enoyl-CoA <=> (S)-Hydroxyhexanoyl-CoA. (S)-Hydroxyhexanoyl-CoA <=> trans-Hex-2-enoyl-CoA + H2O (R04749, EC 4.2.1.17). Catalysed by 3-hydroxyacyl-CoA dehydrogenase / enoyl-CoA hydratase / 3-hydroxybutyryl-CoA epimerase: LGT41_0008610.
23) (S)-Hydroxyhexanoyl-CoA <=> 3-Oxohexanoyl-CoA. (S)-Hydroxyhexanoyl-CoA + NAD+ <=> 3-Oxohexanoyl-CoA + NADH + H+ (R04748, EC 1.1.1.35). Catalysed by 3-hydroxyacyl-CoA dehydrogenase / enoyl-CoA hydratase / 3-hydroxybutyryl-CoA epimerase: LGT41_0008610.
24) 3-Oxohexanoyl-CoA <=> Butanoyl-CoA + Acetyl-CoA. Acetyl-CoA + Butanoyl-CoA <=> CoA + 3-Oxohexanoyl-CoA (R01177, EC 2.3.1.9). Catalysed by acetyl-CoA C-acetyltransferase: LGT41_0000705, LGT41_0000950, LGT41_0008615, LGT41_0013545.
25) Butanoyl-CoA => Crotonoyl-CoA. Butanoyl-CoA + FAD <=> FADH2 + Crotonoyl-CoA (R01175, EC 1.3.8.7). Catalysed by acyl-CoA dehydrogenase: LGT41_0011650.
26) Crotonoyl-CoA <=> (S)-3-Hydroxybutanoyl-CoA. (S)-3-Hydroxybutanoyl-CoA <=> Crotonoyl-CoA + H2O (R03026, EC 4.2.1.17). Catalysed by 3-hydroxyacyl-CoA dehydrogenase / enoyl-CoA hydratase / 3-hydroxybutyryl-CoA epimerase: LGT41_0008610.
27) (S)-3-Hydroxybutanoyl-CoA <=> Acetoacetyl-CoA. (S)-3-Hydroxybutanoyl-CoA + NAD+ <=> Acetoacetyl-CoA + NADH + H+ (R01975, EC 1.1.1.35). Catalysed by 3-hydroxyacyl-CoA dehydrogenase / enoyl-CoA hydratase / 3-hydroxybutyryl-CoA epimerase: LGT41_0008610.
28) Acetoacetyl-CoA <=> Acetyl-CoA. 2 Acetyl-CoA <=> CoA + Acetoacetyl-CoA (R00238, EC 2.3.1.9). Catalysed by acetyl-CoA C-acetyltransferase: LGT41_0000705, LGT41_0000950, LGT41_0008615, LGT41_0013545.

Further reactions:
* (S)-3-Hydroxybutanoyl-CoA <=> (R)-3-Hydroxybutanoyl-CoA (R03276, EC 5.1.2.3). Catalysed by 3-hydroxyacyl-CoA dehydrogenase / enoyl-CoA hydratase / 3-hydroxybutyryl-CoA epimerase: LGT41_0008610.
* Primary alcohol <=> Aldehyde. Primary alcohol + NAD+ <=> Aldehyde + NADH + H+ (R00623, EC 1.1.1.1). Catalysed by S-(hydroxymethyl)glutathione dehydrogenase / alcohol dehydrogenase: LGT41_0005950.
* Aldehyde <=> Fatty acid. Aldehyde + NAD+ + H2O <=> Fatty acid + NADH + H+ (R00631, EC 1.2.1.3). Catalysed by aldehyde dehydrogenase (NAD+): LGT41_0007285, LGT41_0008305, LGT41_0008325, LGT41_0014315.
